One carbon pool by folate in Nocardia asiatica NBRC 100129
Subsystem of 1206721.4 (emmamglass/ProbioticsAndWomensHealth), a genome-scale metabolic model of Nocardia asiatica NBRC 100129. It holds 17 reactions and 26 genes.
The model file names no subsystems; reactions are grouped by the subsystem or pathway that their identifiers have in BiGG, VMH, KEGG or MetaCyc, so a group may be only a fragment of its pathway.
Identifiers like noz:DMB37_16305 are KEGG genes, often of other species, which seem to stand in for this genome's matching genes.

1. 5-Formyltetrahydrofolate Cyclo-Ligase (rxn32228_c), EC 6.3.3.2
   5-Formyltetrahydrofolate + ATP → 5-10-Methenyltetrahydrofolate + ADP + Phosphate  (cytosol)
   Genes: noz:DMB37_16305 or lpil:LIP_0154 or svi:Svir_01930

2. N2-Formyl-N1-(5-phospho-D-ribosyl)glycinamide formyltransferase (rxn35343_c), EC 2.1.2.2
   N-Formyl-GAR + 2 H+ + Tetrahydrofolate ⇌ GAR + H2O + 5-10-Methenyltetrahydrofolate  (cytosol)
   Genes: kit:CFP65_5981 or ssan:NX02_14290 or sphu:SPPYR_1003 or sjp:SJA_C1-29080 or sinb:SIDU_00335 or nfr:ERS450000_04917 or fra:Francci3_1020

3. Methenyltetrahydrofolate Cyclohydrolase (rxn35246_c), EC 3.5.4.9
   H+ + 10-Formyltetrahydrofolate ⇌ H2O + 5-10-Methenyltetrahydrofolate  (cytosol)
   Genes: ncy:NOCYR_2369 or pbk:Back11_04660

4. Methylenetetrahydrofolate Dehydrogenase (Nadp+) (rxn32777_c), EC 1.5.1.5
   NADPH + 5-10-Methenyltetrahydrofolate ⇌ NADP + 5-10-Methylenetetrahydrofolate  (cytosol)
   Genes: ncy:NOCYR_2369 or pbk:Back11_04660

5. 5-Methyltetrahydrofolate:Nad+ Oxidoreductase (rxn35346_c), EC 1.5.1.20
   NADH + H+ + 5-10-Methylenetetrahydrofolate ⇌ 5-Methyltetrahydrofolate + NAD  (cytosol)
   Genes: nfa:NFA_17400 or bbar:RHAL1_02630

6. 5,10-methylenetetrahydrofolate reductase (FADH)-(NADP) (rxn31870_c), EC 1.5.1.20
   NADPH + H+ + 5-10-Methylenetetrahydrofolate ⇌ NADP + 5-Methyltetrahydrofolate  (cytosol)
   Genes: nfa:NFA_17400 or bbar:RHAL1_02630

7. 5-Formiminotetrahydrofolate ammonia-lyase (cyclizing) (rxn01654_c), EC 4.3.1.4
   5-Formiminotetrahydrofolate + 2 H+ ⇌ NH3 + 5-10-Methenyltetrahydrofolate  (cytosol)
   Genes: lpil:LIP_0268

8. RXN-6321 (rxn24149_c), EC 2.1.2.10
   H+ + 5-Formyltetrahydrofolate → H2O + 5-10-Methenyltetrahydrofolate  (cytosol)
   Genes: nde:NIDE1059 or noz:DMB37_31905 or ssan:NX02_15605

9. 5-Formyltetrahydrofolate:L-glutamate N-formiminotransferase (rxn02283_c), EC 2.1.2.5
   L-Glutamate + 5-Formyltetrahydrofolate → N-Formyl-L-glutamate + H+ + Tetrahydrofolate  (cytosol)
   Genes: lpil:LIP_0268

10. 10-Formyltetrahydrofolate:L-methionyl-tRNA N-formyltransferase (rxn30128_c), EC 2.1.2.9
   L-Methionyl-tRNA + 10-Formyltetrahydrofolate ⇌ N-Formylmethionyl-tRNA + H+ + Tetrahydrofolate  (cytosol)
   Genes: ean:Eab7_1776 or thef:E1B22_08265 or nah:F5544_27800 or eat:EAT1b_2867

11. Formate--Tetrahydrofolate Ligase (rxn31923_c), EC 6.3.4.3
   ATP + Formate + Tetrahydrofolate ⇌ ADP + Phosphate + 10-Formyltetrahydrofolate  (cytosol)
   Genes: asac:ATHSA_0965

12. 5,6,7,8-Tetrahydrofolate:Nadp+ Oxidoreductase (rxn12649_c), EC 1.5.1.3
   Folate + 2 NADPH + 2 H+ ⇌ 2 NADP + Tetrahydrofolate  (cytosol)
   Genes: orn:DV701_17960 or pue:FV140_21050 or noz:DMB37_16590

13. 5,6,7,8-tetrahydrofolate:NADP+ oxidoreductase (rxn30104_c), EC 1.5.1.3
   NADP + Tetrahydrofolate ⇌ NADPH + H+ + Dihydrofolate  (cytosol)
   Genes: orn:DV701_17960 or pue:FV140_21050 or noz:DMB37_16590

14. Dihydrofolate:NAD+ oxidoreductase (rxn01601_c), EC 1.5.1.3
   Dihydrofolate + NAD ⇌ NADH + H+ + Folate  (cytosol)
   Genes: orn:DV701_17960 or pue:FV140_21050 or noz:DMB37_16590

15. 5,6,7,8-Tetrahydrofolate:NAD+ oxidoreductase (rxn14120_c), EC 1.5.1.3
   2 NAD + Tetrahydrofolate ⇌ 2 NADH + 2 H+ + Folate  (cytosol)
   Genes: orn:DV701_17960 or pue:FV140_21050 or noz:DMB37_16590

16. Dihydrofolate:NADP+ oxidoreductase (rxn01602_c), EC 1.5.1.3
   NADP + Dihydrofolate ⇌ NADPH + H+ + Folate  (cytosol)
   Genes: orn:DV701_17960 or pue:FV140_21050 or noz:DMB37_16590

17. 5,6,7,8-Tetrahydrofolate:NAD+ oxidoreductase (rxn32434_c), EC 1.5.1.3
   NADH + H+ + Dihydrofolate ⇌ NAD + Tetrahydrofolate  (cytosol)
   Genes: orn:DV701_17960 or pue:FV140_21050 or noz:DMB37_16590

Genes: noz:DMB37_16305, lpil:LIP_0154, svi:Svir_01930, nfa:NFA_17400, bbar:RHAL1_02630, nde:NIDE1059, noz:DMB37_31905, ssan:NX02_15605, kit:CFP65_5981, ssan:NX02_14290, sphu:SPPYR_1003, sjp:SJA_C1-29080, sinb:SIDU_00335, nfr:ERS450000_04917, fra:Francci3_1020, ean:Eab7_1776, thef:E1B22_08265, nah:F5544_27800, eat:EAT1b_2867, asac:ATHSA_0965, orn:DV701_17960, pue:FV140_21050, noz:DMB37_16590, ncy:NOCYR_2369, pbk:Back11_04660, lpil:LIP_0268